A KEGG organism pathway
Organism: Rhodococcus gordoniae (Prokaryotes > Bacteria > Actinomycetota > Rhodococcus)
The steps and any description are KEGG's general ones. This genome's genes are matched to them by orthology.

Reaction sequence 1
1. Propanoyl-CoA => (S)-Methylmalonyl-CoA. ATP + Propanoyl-CoA + HCO3- <=> ADP + Orthophosphate + (S)-Methylmalonyl-CoA (R01859, EC 6.4.1.3). Catalysed by acetyl-CoA/propionyl-CoA/long-chain acyl-CoA carboxylase, biotin carboxylase, biotin carboxyl carrier protein: NMQ04_14605; acetyl-CoA/propionyl-CoA carboxylase carboxyl transferase subunit: NMQ04_13095; propionyl-CoA/long-chain acyl-CoA carboxylase carboxyl transferase subunit: NMQ04_14570; acyl-CoA carboxylase epsilon subunit: NMQ04_14575.
2. (S)-Methylmalonyl-CoA <=> (R)-Methylmalonyl-CoA. (R)-Methylmalonyl-CoA <=> (S)-Methylmalonyl-CoA (R02765, EC 5.1.99.1). Catalysed by methylmalonyl-CoA/ethylmalonyl-CoA epimerase: mce (NMQ04_07525).
3. (R)-Methylmalonyl-CoA <=> Succinyl-CoA (R00833, EC 5.4.99.2). Catalysed by methylmalonyl-CoA mutase: NMQ04_10120, scpA (NMQ04_10125).

Reaction sequence 2 (genes listed for only part of it)
1. L-Leucine <=> 4-Methyl-2-oxopentanoate. L-Leucine + 2-Oxoglutarate <=> 4-Methyl-2-oxopentanoate + L-Glutamate (R01090, EC 2.6.1.42). Catalysed by branched-chain amino acid aminotransferase: NMQ04_12905.
2. 4-Methyl-2-oxopentanoate + Enzyme N6-(lipoyl)lysine => [Dihydrolipoyllysine-residue (2-methylpropanoyl)transferase] S-(3-methylbutanoyl)dihydrolipoyllysine. 4-Methyl-2-oxopentanoate + Thiamin diphosphate <=> 3-Methyl-1-hydroxybutyl-ThPP + CO2 (R07601, EC 1.2.4.4). Catalysed by 2-oxoisovalerate dehydrogenase E1 component subunit alpha: pdhA (NMQ04_07200); 2-oxoisovalerate dehydrogenase E1 component subunit beta: NMQ04_07195; 2-oxoisovalerate dehydrogenase E1 component: NMQ04_18230. Then: 3-Methyl-1-hydroxybutyl-ThPP + Enzyme N6-(lipoyl)lysine <=> [Dihydrolipoyllysine-residue (2-methylpropanoyl)transferase] S-(3-methylbutanoyl)dihydrolipoyllysine + Thiamin diphosphate (R07602, EC 1.2.4.4). Catalysed by 2-oxoisovalerate dehydrogenase E1 component subunit alpha: pdhA; 2-oxoisovalerate dehydrogenase E1 component subunit beta: NMQ04_07195; 2-oxoisovalerate dehydrogenase E1 component: NMQ04_18230.
3. [Dihydrolipoyllysine-residue (2-methylpropanoyl)transferase] S-(3-methylbutanoyl)dihydrolipoyllysine => 3-Methylbutanoyl-CoA + Enzyme N6-(dihydrolipoyl)lysine. 3-Methylbutanoyl-CoA + Enzyme N6-(dihydrolipoyl)lysine <=> CoA + [Dihydrolipoyllysine-residue (2-methylpropanoyl)transferase] S-(3-methylbutanoyl)dihydrolipoyllysine (R04097, EC 2.3.1.168). Catalysed by 2-oxoisovalerate dehydrogenase E2 component (dihydrolipoyl transacylase): NMQ04_07190.
4. Enzyme N6-(dihydrolipoyl)lysine => Enzyme N6-(lipoyl)lysine. Enzyme N6-(dihydrolipoyl)lysine + NAD+ <=> Enzyme N6-(lipoyl)lysine + NADH + H+ (R07618, EC 1.8.1.4). Catalysed by dihydrolipoyl dehydrogenase: lpdA (NMQ04_16575).
5. From the product of step 3: 3-Methylbutanoyl-CoA => 3-Methylcrotonyl-CoA. 3-Methylbutanoyl-CoA + FAD <=> 3-Methylcrotonyl-CoA + FADH2 (R04095, EC 1.3.8.7). Catalysed by acyl-CoA dehydrogenase: NMQ04_03775, NMQ04_04895, NMQ04_10865, NMQ04_14075, NMQ04_15705, NMQ04_18670, NMQ04_18690, NMQ04_19085, NMQ04_19315, NMQ04_19615, NMQ04_20605, NMQ04_22095, NMQ04_22555.
6. 3-Methylcrotonyl-CoA => 3-Methylglutaconyl-CoA. ATP + 3-Methylcrotonyl-CoA + HCO3- <=> ADP + Orthophosphate + 3-Methylglutaconyl-CoA (R04138, EC 6.4.1.4). Catalysed by 3-methylcrotonyl-CoA carboxylase alpha subunit: NMQ04_20325; 3-methylcrotonyl-CoA carboxylase beta subunit: NMQ04_20330.
7. 3-Methylglutaconyl-CoA <=> (S)-3-Hydroxy-3-methylglutaryl-CoA. Reaction R02085. No gene is listed for this step.
8. (S)-3-Hydroxy-3-methylglutaryl-CoA => Acetoacetate. (S)-3-Hydroxy-3-methylglutaryl-CoA <=> Acetyl-CoA + Acetoacetate (R01360, EC 4.1.3.4). Catalysed by hydroxymethylglutaryl-CoA lyase: NMQ04_06305.

Further reactions
3-Methyl-2-oxobutanoic acid + Thiamin diphosphate => 2-Methyl-1-hydroxypropyl-ThPP. 3-Methyl-2-oxobutanoic acid + Thiamin diphosphate <=> 2-Methyl-1-hydroxypropyl-ThPP + CO2 (R07599, EC 1.2.4.4). Catalysed by 2-oxoisovalerate dehydrogenase E1 component subunit alpha: pdhA; 2-oxoisovalerate dehydrogenase E1 component subunit beta: NMQ04_07195; 2-oxoisovalerate dehydrogenase E1 component: NMQ04_18230.
2-Methyl-1-hydroxypropyl-ThPP + Enzyme N6-(lipoyl)lysine <=> [Dihydrolipoyllysine-residue (2-methylpropanoyl)transferase] S-(2-methylpropanoyl)dihydrolipoyllysine + Thiamin diphosphate (R07600, EC 1.2.4.4). Catalysed by 2-oxoisovalerate dehydrogenase E1 component subunit alpha: pdhA; 2-oxoisovalerate dehydrogenase E1 component subunit beta: NMQ04_07195; 2-oxoisovalerate dehydrogenase E1 component: NMQ04_18230.
(S)-3-Methyl-2-oxopentanoic acid + Thiamin diphosphate => 2-Methyl-1-hydroxybutyl-ThPP. (S)-3-Methyl-2-oxopentanoic acid + Thiamin diphosphate <=> 2-Methyl-1-hydroxybutyl-ThPP + CO2 (R07603, EC 1.2.4.4). Catalysed by 2-oxoisovalerate dehydrogenase E1 component subunit alpha: pdhA; 2-oxoisovalerate dehydrogenase E1 component subunit beta: NMQ04_07195; 2-oxoisovalerate dehydrogenase E1 component: NMQ04_18230.
Enzyme N6-(lipoyl)lysine + 2-Methyl-1-hydroxybutyl-ThPP => [Dihydrolipoyllysine-residue (2-methylpropanoyl)transferase] S-(2-methylbutanoyl)dihydrolipoyllysine + Thiamin diphosphate. 2-Methyl-1-hydroxybutyl-ThPP + Enzyme N6-(lipoyl)lysine <=> [Dihydrolipoyllysine-residue (2-methylpropanoyl)transferase] S-(2-methylbutanoyl)dihydrolipoyllysine + Thiamin diphosphate (R07604, EC 1.2.4.4). Catalysed by 2-oxoisovalerate dehydrogenase E1 component subunit alpha: pdhA; 2-oxoisovalerate dehydrogenase E1 component subunit beta: NMQ04_07195; 2-oxoisovalerate dehydrogenase E1 component: NMQ04_18230.
[Dihydrolipoyllysine-residue (2-methylpropanoyl)transferase] S-(2-methylbutanoyl)dihydrolipoyllysine => (S)-2-Methylbutanoyl-CoA + Enzyme N6-(dihydrolipoyl)lysine. (S)-2-Methylbutanoyl-CoA + Enzyme N6-(dihydrolipoyl)lysine <=> CoA + [Dihydrolipoyllysine-residue (2-methylpropanoyl)transferase] S-(2-methylbutanoyl)dihydrolipoyllysine (R03174, EC 2.3.1.168). Catalysed by 2-oxoisovalerate dehydrogenase E2 component (dihydrolipoyl transacylase): NMQ04_07190.
(S)-2-Methylbutanoyl-CoA => 2-Methylbut-2-enoyl-CoA. (S)-2-Methylbutanoyl-CoA + Acceptor <=> 2-Methylbut-2-enoyl-CoA + Reduced acceptor (R03172, EC 1.3.8.5, 1.3.8.7). Catalysed by acyl-CoA dehydrogenase: NMQ04_03775, NMQ04_04895, NMQ04_10865, NMQ04_14075, NMQ04_15705, NMQ04_18670, NMQ04_18690, NMQ04_19085, NMQ04_19315, NMQ04_19615, NMQ04_20605, NMQ04_22095, NMQ04_22555; short-chain 2-methylacyl-CoA dehydrogenase: NMQ04_20320.
2-Methylbut-2-enoyl-CoA => (2S,3S)-3-Hydroxy-2-methylbutanoyl-CoA. (2S,3S)-3-Hydroxy-2-methylbutanoyl-CoA <=> 2-Methylbut-2-enoyl-CoA + H2O (R04204, EC 4.2.1.17). Catalysed by enoyl-CoA hydratase: NMQ04_07270, NMQ04_13780; 3-hydroxyacyl-CoA dehydrogenase / enoyl-CoA hydratase / 3-hydroxybutyryl-CoA epimerase: NMQ04_01710.
(2S,3S)-3-Hydroxy-2-methylbutanoyl-CoA <=> 2-Methylacetoacetyl-CoA. (2S,3S)-3-Hydroxy-2-methylbutanoyl-CoA + NAD+ <=> 2-Methylacetoacetyl-CoA + NADH + H+ (R04203, EC 1.1.1.35). Catalysed by 3-hydroxyacyl-CoA dehydrogenase / enoyl-CoA hydratase / 3-hydroxybutyryl-CoA epimerase: NMQ04_01710.
2-Methylacetoacetyl-CoA => Propanoyl-CoA + Acetyl-CoA. Propanoyl-CoA + Acetyl-CoA <=> CoA + 2-Methylacetoacetyl-CoA (R00927, EC 2.3.1.16). Catalysed by acetyl-CoA acyltransferase: NMQ04_00705, NMQ04_02635, NMQ04_02855, NMQ04_08070, NMQ04_20210, NMQ04_22540, NMQ04_22570.
Acetyl-CoA <=> Acetoacetyl-CoA. 2 Acetyl-CoA <=> CoA + Acetoacetyl-CoA (R00238, EC 2.3.1.16, 2.3.1.9). Catalysed by acetyl-CoA C-acetyltransferase: NMQ04_02635, NMQ04_02855, NMQ04_08070, NMQ04_22570, NMQ04_01705, NMQ04_02695, NMQ04_02885, NMQ04_04905, NMQ04_07065, NMQ04_07530, NMQ04_18270, NMQ04_19585, NMQ04_20185; acetyl-CoA acyltransferase: NMQ04_00705, NMQ04_02635, NMQ04_02855, NMQ04_08070, NMQ04_20210, NMQ04_22540, NMQ04_22570.
[Dihydrolipoyllysine-residue (2-methylpropanoyl)transferase] S-(2-methylpropanoyl)dihydrolipoyllysine => 2-Methylpropanoyl-CoA + Enzyme N6-(dihydrolipoyl)lysine. 2-Methylpropanoyl-CoA + Enzyme N6-(dihydrolipoyl)lysine <=> CoA + [Dihydrolipoyllysine-residue (2-methylpropanoyl)transferase] S-(2-methylpropanoyl)dihydrolipoyllysine (R02662, EC 2.3.1.168). Catalysed by 2-oxoisovalerate dehydrogenase E2 component (dihydrolipoyl transacylase): NMQ04_07190.
2-Methylpropanoyl-CoA => 2-Methylprop-2-enoyl-CoA. 2-Methylpropanoyl-CoA + Acceptor <=> 2-Methylprop-2-enoyl-CoA + Reduced acceptor (R02661, EC 1.3.8.5, 1.3.8.7). Catalysed by acyl-CoA dehydrogenase: NMQ04_03775, NMQ04_04895, NMQ04_10865, NMQ04_14075, NMQ04_15705, NMQ04_18670, NMQ04_18690, NMQ04_19085, NMQ04_19315, NMQ04_19615, NMQ04_20605, NMQ04_22095, NMQ04_22555; short-chain 2-methylacyl-CoA dehydrogenase: NMQ04_20320.
2-Methylprop-2-enoyl-CoA => (S)-3-Hydroxyisobutyryl-CoA. 2-Methylprop-2-enoyl-CoA + H2O <=> (S)-3-Hydroxyisobutyryl-CoA (R04224, EC 4.2.1.17). Catalysed by enoyl-CoA hydratase: NMQ04_07270, NMQ04_13780; 3-hydroxyacyl-CoA dehydrogenase / enoyl-CoA hydratase / 3-hydroxybutyryl-CoA epimerase: NMQ04_01710.
(S)-3-Hydroxyisobutyrate <=> (S)-Methylmalonate semialdehyde. (S)-3-Hydroxyisobutyrate + NAD+ <=> (S)-Methylmalonate semialdehyde + NADH + H+ (R05066, EC 1.1.1.31). Catalysed by 3-hydroxyisobutyrate dehydrogenase: mmsB (NMQ04_07265).
(S)-Methylmalonate semialdehyde => Methylmalonate. (S)-Methylmalonate semialdehyde + NAD+ + H2O <=> Methylmalonate + NADH + H+ (R03869, EC 1.2.1.3). Catalysed by aldehyde dehydrogenase (NAD+): NMQ04_03585, NMQ04_07050, NMQ04_18365, NMQ04_21405.
3-Methylcrotonyl-CoA <=> 3-Hydroxyisovaleryl-CoA. 3-Hydroxyisovaleryl-CoA <=> 3-Methylcrotonyl-CoA + H2O (R04137, EC 4.2.1.17). Catalysed by enoyl-CoA hydratase: NMQ04_07270, NMQ04_13780; 3-hydroxyacyl-CoA dehydrogenase / enoyl-CoA hydratase / 3-hydroxybutyryl-CoA epimerase: NMQ04_01710.
Acetoacetate <=> Acetoacetyl-CoA. Succinyl-CoA + Acetoacetate <=> Succinate + Acetoacetyl-CoA (R00410, EC 2.8.3.5). Catalysed by 3-oxoacid CoA-transferase subunit A: NMQ04_19565, NMQ04_20300; 3-oxoacid CoA-transferase subunit B: NMQ04_19560, NMQ04_20295.
Acetoacetate => Acetoacetyl-CoA. ATP + Acetoacetate + CoA <=> AMP + Diphosphate + Acetoacetyl-CoA (R01357, EC 6.2.1.16). Catalysed by acetoacetyl-CoA synthetase: NMQ04_15450.
L-Valine <=> 3-Methyl-2-oxobutanoic acid. L-Valine + 2-Oxoglutarate <=> 3-Methyl-2-oxobutanoic acid + L-Glutamate (R01214, EC 2.6.1.42). Catalysed by branched-chain amino acid aminotransferase: NMQ04_12905.
L-Valine <=> 3-Methyl-2-oxobutanoic acid. L-Valine + H2O + NAD+ <=> 3-Methyl-2-oxobutanoic acid + Ammonia + NADH + H+ (R01434, EC 1.4.1.23). Catalysed by valine dehydrogenase (NAD+): NMQ04_17925.
2-Methyl-3-oxopropanoate => Propanoyl-CoA. 2-Methyl-3-oxopropanoate + CoA + NAD+ <=> Propanoyl-CoA + CO2 + NADH + H+ (R00922, EC 1.2.1.27). Catalysed by malonate-semialdehyde dehydrogenase (acetylating) / methylmalonate-semialdehyde dehydrogenase: NMQ04_07250.
L-Isoleucine <=> (S)-3-Methyl-2-oxopentanoic acid. L-Isoleucine + 2-Oxoglutarate <=> (S)-3-Methyl-2-oxopentanoic acid + L-Glutamate (R02199, EC 2.6.1.42). Catalysed by branched-chain amino acid aminotransferase: NMQ04_12905.
L-3-Aminoisobutanoate <=> (S)-Methylmalonate semialdehyde. L-3-Aminoisobutanoate + 2-Oxoglutarate <=> (S)-Methylmalonate semialdehyde + L-Glutamate (R04188, EC 2.6.1.22). Catalysed by 4-aminobutyrate aminotransferase / (S)-3-amino-2-methylpropionate transaminase / 5-aminovalerate transaminase: gabT (NMQ04_21180), gabT (NMQ04_21430).

Compounds on the reference map, across all species
Acetyl-CoA; Thiamin diphosphate; Succinyl-CoA; Propanoyl-CoA; L-Leucine; 3-Methyl-2-oxobutanoic acid; Acetoacetate; L-Valine; 4-Methyl-2-oxopentanoate; Acetoacetyl-CoA; 2-Methyl-3-oxopropanoate; (S)-3-Hydroxy-3-methylglutaryl-CoA; L-Isoleucine; 2-Methylpropanoyl-CoA; (S)-3-Methyl-2-oxopentanoic acid; (S)-Methylmalonyl-CoA; (R)-3-Amino-2-methylpropanoate; (R)-Methylmalonyl-CoA; Methylmalonate; 3-Methylbutanoyl-CoA; 3-Methylcrotonyl-CoA; 3-Methylglutaconyl-CoA; L-3-Aminoisobutanoate; 2-Methylacetoacetyl-CoA; 2-Methylbut-2-enoyl-CoA; 2-Methylprop-2-enoyl-CoA; (2S,3S)-3-Hydroxy-2-methylbutanoyl-CoA; Branched chain fatty acid; 3-Hydroxyisovaleryl-CoA; (S)-3-Hydroxyisobutyryl-CoA; (S)-3-Hydroxyisobutyrate; (S)-Methylmalonate semialdehyde; Enzyme N6-(lipoyl)lysine; Enzyme N6-(dihydrolipoyl)lysine; 3-Methyl-1-hydroxybutyl-ThPP; [Dihydrolipoyllysine-residue (2-methylpropanoyl)transferase] S-(3-methylbutanoyl)dihydrolipoyllysine; 2-Methyl-1-hydroxypropyl-ThPP; [Dihydrolipoyllysine-residue (2-methylpropanoyl)transferase] S-(2-methylpropanoyl)dihydrolipoyllysine; 2-Methyl-1-hydroxybutyl-ThPP; [Dihydrolipoyllysine-residue (2-methylpropanoyl)transferase] S-(2-methylbutanoyl)dihydrolipoyllysine; (S)-2-Methylbutanoyl-CoA; 3-Hydroxyisovalerate

This pathway is Valine, leucine and isoleucine degradation - Rhodococcus gordoniae.
KEGG pathway rgor00280
Class: Metabolism > Amino acid metabolism

Modules complete in this genome
Propanoyl-CoA metabolism, propanoyl-CoA => succinyl-CoA (M00741)

Related pathways
Citrate cycle (TCA cycle); Pyrimidine metabolism; Valine, leucine and isoleucine biosynthesis; Propanoate metabolism; Terpenoid backbone biosynthesis
